Pathway: Lysine degradation - Cupriavidus necator N-1
KEGG pathway cnc00310
Organism: Cupriavidus necator N-1 (Prokaryotes > Bacteria > Betaproteobacteria > Cupriavidus)
Derived from the reference map by orthology, which does not show that the pathway is active here.
Class: Metabolism > Amino acid metabolism

Lysine degradation, bacteria, L-lysine => glutarate => succinate/acetyl-CoA (module M00957, partly present):
1) L-Lysine => 5-Aminopentanamide. Reaction R00449. No gene is listed for this step.
2) 5-Aminopentanamide => 5-Aminopentanoate. Reaction R02273. No gene is listed for this step.
3) 5-Aminopentanoate <=> 5-Oxopentanoate. 5-Aminopentanoate + 2-Oxoglutarate <=> 5-Oxopentanoate + L-Glutamate (R02274, EC 2.6.1.48). Catalysed by 4-aminobutyrate aminotransferase / (S)-3-amino-2-methylpropionate transaminase / 5-aminovalerate transaminase: gabT (CNE_1c17400).
4) 5-Oxopentanoate <=> Glutarate. 5-Oxopentanoate + NAD+ + H2O <=> Glutarate + NADH + H+ (R02401, EC 1.2.1.20). Catalysed by succinate-semialdehyde dehydrogenase / glutarate-semialdehyde dehydrogenase: gabD3 (CNE_2c15390), gabD (CNE_BB2p03440), gabD1 (CNE_2c09410), gabD (CNE_1c17420), gabD2 (CNE_2c11430), gabD2 (CNE_BB1p10210), gabD4 (CNE_2c20080), gabD1 (CNE_BB1p00670), CNE_BB1p01510, gabD3 (CNE_BB1p12560).
5) Glutarate + 2-Oxoglutarate => (S)-2-Hydroxyglutarate + Succinate. Glutarate + 2-Oxoglutarate + Oxygen <=> (S)-2-Hydroxyglutarate + Succinate + CO2 (R12216, EC 1.14.11.64). Catalysed by glutarate dioxygenase: csiD (CNE_BB1p02240).
6) (S)-2-Hydroxyglutarate => 2-Oxoglutarate. Reaction R12217. No gene is listed for this step.
7) From the product of step 4: Glutarate => Glutaryl-CoA. Glutarate + Succinyl-CoA <=> Glutaryl-CoA + Succinate (R13035, EC 2.8.3.-). Catalysed by glutaryl-CoA transferase: CNE_1c26600, CNE_2c13310.
8) Glutaryl-CoA => Crotonoyl-CoA. Glutaryl-CoA + Electron-transferring flavoprotein <=> Crotonoyl-CoA + Reduced electron-transferring flavoprotein + CO2 (R02488, EC 1.3.8.6). Catalysed by glutaryl-CoA dehydrogenase: mmgC8 (CNE_1c27180).
9) Crotonoyl-CoA => (S)-3-Hydroxybutanoyl-CoA. (S)-3-Hydroxybutanoyl-CoA <=> Crotonoyl-CoA + H2O (R03026, EC 4.2.1.17). Catalysed by enoyl-CoA hydratase: fadB2 (CNE_1c32440); 3-hydroxyacyl-CoA dehydrogenase / enoyl-CoA hydratase / 3-hydroxybutyryl-CoA epimerase: fadJ2 (CNE_BB1p08610), fadJ3 (CNE_BB1p09250).
10) (S)-3-Hydroxybutanoyl-CoA <=> Acetoacetyl-CoA. (S)-3-Hydroxybutanoyl-CoA + NAD+ <=> Acetoacetyl-CoA + NADH + H+ (R01975, EC 1.1.1.35). Catalysed by 3-hydroxyacyl-CoA dehydrogenase / enoyl-CoA hydratase / 3-hydroxybutyryl-CoA epimerase: fadJ2, fadJ3.
11) Acetoacetyl-CoA => Acetyl-CoA. 2 Acetyl-CoA <=> CoA + Acetoacetyl-CoA (R00238, EC 2.3.1.9). Catalysed by acetyl-CoA C-acetyltransferase: fadA (CNE_BB2p01480), thlA (CNE_1c01610), phaA1 (CNE_1c14660), fadA2 (CNE_1c15600), bktB (CNE_1c14710), fadA2 (CNE_2c07060), CNE_1c12900, pcaF2 (CNE_2c06090), fadA1 (CNE_2c06150), phaA (CNE_2c13280), fadA2 (CNE_BB1p08600), thlA (CNE_BB1p02570), CNE_BB1p03780, CNE_BB1p05180, CNE_BB1p05190, CNE_BB1p05870, fadA4 (CNE_BB1p09260), thlA (CNE_BB2p01320), phaA (CNE_BB1p11060), CNE_BB1p11190, CNE_BB1p04700.

Further reactions:
- L-Lysine <=> D-Lysine (R00460, EC 5.1.1.10). Catalysed by amino-acid racemase: alr (CNE_BB1p01200).
- D-Lysine <=> 6-Amino-2-oxohexanoate (R13034). Catalysed by D-lysine oxidase: dadA1 (CNE_BB1p01260), dadA4 (CNE_1c16820).
- Delta1-Piperideine-2-carboxylate => L-Pipecolate. L-Pipecolate + NADP+ <=> Delta1-Piperideine-2-carboxylate + NADPH + H+ (R02203, EC 1.5.1.1). Catalysed by 1-piperideine-2-carboxylate/1-pyrroline-2-carboxylate reductase [NAD(P)H]: CNE_1c36230.
- L-2-Aminoadipate 6-semialdehyde <=> L-2-Aminoadipate (R13037). Catalysed by L-aminoadipate-semialdehyde dehydrogenase: iolA (CNE_1c32830).
- [Dihydrolipoyllysine-residue succinyltransferase] S-glutaryldihydrolipoyllysine => Glutaryl-CoA. Glutaryl-CoA + Enzyme N6-(dihydrolipoyl)lysine <=> CoA + [Dihydrolipoyllysine-residue succinyltransferase] S-glutaryldihydrolipoyllysine (R02571, EC 2.3.1.61). Catalysed by 2-oxoglutarate dehydrogenase E2 component (dihydrolipoamide succinyltransferase): sucB (CNE_1c22340).
- Enzyme N6-(dihydrolipoyl)lysine => Enzyme N6-(lipoyl)lysine. Enzyme N6-(dihydrolipoyl)lysine + NAD+ <=> Enzyme N6-(lipoyl)lysine + NADH + H+ (R07618, EC 1.8.1.4). Catalysed by dihydrolipoyl dehydrogenase: pdhL (CNE_1c14040), pdhD (CNE_2c10580), odhL (CNE_1c22330).
- (S)-5-Amino-3-oxohexanoic acid => Acetoacetate + L-3-Aminobutyryl-CoA. (S)-5-Amino-3-oxohexanoic acid + Acetyl-CoA <=> L-3-Aminobutyryl-CoA + Acetoacetate (R10564, EC 2.3.1.247). Catalysed by 3-keto-5-aminohexanoate cleavage enzyme: CNE_2c18160, CNE_BB2p00910, CNE_1c19390.
- D-Lysine <=> 6-Amino-2-oxohexanoate. D-Lysine + 2-Oxo acid <=> 6-Amino-2-oxohexanoate + D-Amino acid (R02851, EC 2.6.1.21). Catalysed by D-alanine transaminase: dat (CNE_1c24060).
- Delta1-Piperideine-2-carboxylate => L-Pipecolate. L-Pipecolate + NAD+ <=> Delta1-Piperideine-2-carboxylate + NADH + H+ (R02201, EC 1.5.1.1). Catalysed by 1-piperideine-2-carboxylate/1-pyrroline-2-carboxylate reductase [NAD(P)H]: CNE_1c36230.
- 4-Trimethylammoniobutanal => 4-Trimethylammoniobutanoate. 4-Trimethylammoniobutanal + NAD+ + H2O <=> 4-Trimethylammoniobutanoate + NADH + H+ (R03283, EC 1.2.1.3). Catalysed by aldehyde dehydrogenase (NAD+): puuC (CNE_1c17170), CNE_BB1p07320, aldA (CNE_BB2p01420), dhaS1 (CNE_1c07510), dhaS3 (CNE_BB1p06050), dhaS1 (CNE_BB1p05400), aldX (CNE_BB1p09210), CNE_1c18970.
